Organism: Zoysia pacifica
Source: PlantRegMap

Genes with the motif in their promoter (902):
Zpz_sc00002.1.g00620.1.sm.mkhc Zpz_sc02878.1.g00030.1.sm.mk Zpz_sc00281.1.g00300.1.am.mk Zpz_sc00169.1.g00070.1.am.mk Zpz_sc01240.1.g00030.1.am.mk Zpz_sc04937.1.g00010.1.am.mk Zpz_sc00268.1.g00090.1.am.mk Zpz_sc02878.1.g00040.1.am.mk Zpz_sc02947.1.g00060.1.sm.mk Zpz_sc00850.1.g00010.1.sm.mkhc Zpz_sc03837.1.g00030.1.sm.mk Zpz_sc00367.1.g00110.1.am.mk Zpz_sc01842.1.g00030.1.sm.mk Zpz_sc03304.1.g00020.1.sm.mk Zpz_sc04428.1.g00060.1.sm.mk Zpz_sc02003.1.g00040.1.am.mk Zpz_sc00018.1.g00580.1.am.mk Zpz_sc02796.1.g00030.1.sm.mk Zpz_sc01067.1.g00150.1.am.mk Zpz_sc05115.1.g00020.1.sm.mkhc Zpz_sc00624.1.g00080.1.sm.mk Zpz_sc00856.1.g00200.1.sm.mk Zpz_sc00040.1.g00420.1.sm.mkhc Zpz_sc01014.1.g00020.1.am.mk Zpz_sc00520.1.g00110.1.sm.mk
Zpz_sc04161.1.g00010.1.am.mk Zpz_sc00703.1.g00260.1.am.mk Zpz_sc02795.1.g00050.1.am.mk Zpz_sc00831.1.g00110.1.am.mk Zpz_sc05175.1.g00010.1.sm.mk Zpz_sc00713.1.g00290.1.am.mk Zpz_sc02336.1.g00130.1.am.mk Zpz_sc03932.1.g00020.1.am.mk Zpz_sc01045.1.g00240.1.am.mkhc Zpz_sc03239.1.g00020.1.am.mk Zpz_sc00453.1.g00050.1.am.mk Zpz_sc01339.1.g00110.1.am.mk Zpz_sc00807.1.g00150.1.sm.mkhc Zpz_sc03996.1.g00050.1.am.mk Zpz_sc01483.1.g00170.1.es.mkhc Zpz_sc01722.1.g00010.1.am.mkhc Zpz_sc00113.1.g00470.1.am.mk Zpz_sc07209.1.g00010.1.am.mk Zpz_sc04709.1.g00010.1.am.mk Zpz_sc00022.1.g00400.1.am.mk Zpz_sc01437.1.g00170.1.sm.mkhc Zpz_sc01124.1.g00110.1.am.mk Zpz_sc02100.1.g00090.1.am.mk Zpz_sc00926.1.g00240.1.am.mk Zpz_sc00602.1.g00010.1.am.mk
Zpz_sc02891.1.g00010.1.am.mk Zpz_sc04596.1.g00010.1.am.mk Zpz_sc01551.1.g00030.1.am.mk Zpz_sc05928.1.g00010.1.sm.mk Zpz_sc02116.1.g00130.1.am.mk Zpz_sc01819.1.g00050.1.sm.mkhc Zpz_sc00261.1.g00030.1.am.mk Zpz_sc02629.1.g00010.1.am.mk Zpz_sc00576.1.g00010.1.am.mk Zpz_sc00740.1.g00260.1.am.mk Zpz_sc00501.1.g00320.1.am.mkhc Zpz_sc03599.1.g00010.1.am.mk Zpz_sc02206.1.g00100.1.am.mkhc Zpz_sc00007.1.g00490.1.am.mk Zpz_sc04476.1.g00020.1.sm.mkhc Zpz_sc03996.1.g00040.1.am.mk Zpz_sc00514.1.g00140.1.sm.mkhc Zpz_sc03038.1.g00090.1.am.mk Zpz_sc02580.1.g00110.1.sm.mk Zpz_sc00578.1.g00060.1.sm.mkhc Zpz_sc00520.1.g00120.1.am.mk Zpz_sc02171.1.g00080.1.sm.mk Zpz_sc00389.1.g00220.1.sm.mkhc Zpz_sc02144.1.g00050.1.am.mk Zpz_sc01549.1.g00030.1.am.mk
Zpz_sc00549.1.g00220.1.am.mk Zpz_sc02601.1.g00040.1.am.mk Zpz_sc00160.1.g00210.1.sm.mkhc Zpz_sc00198.1.g00040.1.sm.mk Zpz_sc00483.1.g00010.1.sm.mk Zpz_sc02828.1.g00010.1.sm.mk Zpz_sc01423.1.g00080.1.sm.mk Zpz_sc02814.1.g00010.1.es.mkhc Zpz_sc00323.1.g00040.1.am.mk Zpz_sc00068.1.g00320.1.am.mk Zpz_sc05412.1.g00010.1.sm.mkhc Zpz_sc04609.1.g00020.1.am.mk Zpz_sc00032.1.g00200.1.am.mk Zpz_sc01154.1.g00030.1.am.mkhc Zpz_sc03711.1.g00030.1.sm.mkhc Zpz_sc02796.1.g00130.1.am.mk Zpz_sc04299.1.g00060.1.es.mkhc Zpz_sc00031.1.g00830.1.am.mk Zpz_sc00739.1.g00100.1.am.mkhc Zpz_sc01784.1.g00020.1.am.mk Zpz_sc00939.1.g00090.1.am.mk Zpz_sc01759.1.g00020.1.sm.mkhc Zpz_sc02637.1.g00070.1.sm.mk Zpz_sc00099.1.g00120.1.am.mkhc Zpz_sc02104.1.g00010.1.am.mk
Zpz_sc04192.1.g00040.1.am.mk Zpz_sc04207.1.g00010.1.am.mk Zpz_sc00011.1.g00220.1.am.mk Zpz_sc00584.1.g00100.1.sm.mk Zpz_sc01048.1.g00050.1.am.mk Zpz_sc01624.1.g00040.1.am.mk Zpz_sc03006.1.g00040.1.am.mk Zpz_sc00002.1.g00950.1.am.mk Zpz_sc01599.1.g00020.1.sm.mk Zpz_sc00648.1.g00150.1.am.mk Zpz_sc00170.1.g00130.1.am.mk Zpz_sc00316.1.g00120.1.sm.mk Zpz_sc01594.1.g00050.1.sm.mkhc Zpz_sc03286.1.g00050.1.am.mk Zpz_sc00682.1.g00140.1.sm.mk Zpz_sc01231.1.g00030.1.sm.mkhc Zpz_sc02357.1.g00020.1.am.mk Zpz_sc00021.1.g00250.1.am.mk Zpz_sc00016.1.g01450.1.am.mk Zpz_sc00231.1.g00020.1.am.mk Zpz_sc00261.1.g00360.1.am.mk Zpz_sc00535.1.g00090.1.am.mkhc Zpz_sc03102.1.g00020.1.am.mk Zpz_sc01337.1.g00140.1.am.mk Zpz_sc01779.1.g00100.1.sm.mk
Zpz_sc00015.1.g00380.1.am.mk Zpz_sc02057.1.g00100.1.sm.mkhc Zpz_sc00374.1.g00240.1.sm.mkhc Zpz_sc01792.1.g00070.1.sm.mkhc Zpz_sc01253.1.g00230.1.sm.mkhc Zpz_sc00627.1.g00180.1.sm.mkhc Zpz_sc01764.1.g00040.1.sm.mk Zpz_sc00143.1.g00130.1.am.mk Zpz_sc04127.1.g00020.1.sm.mk Zpz_sc00045.1.g00190.1.am.mk Zpz_sc00035.1.g00370.1.sm.mkhc Zpz_sc01418.1.g00120.1.am.mk Zpz_sc01493.1.g00030.1.sm.mk Zpz_sc01241.1.g00230.1.am.mk Zpz_sc00434.1.g00230.1.am.mk Zpz_sc00739.1.g00110.1.am.mk Zpz_sc00049.1.g00300.1.sm.mkhc Zpz_sc04259.1.g00050.1.am.mk Zpz_sc00185.1.g00060.1.am.mk Zpz_sc01285.1.g00010.1.am.mk Zpz_sc00207.1.g00130.1.sm.mk Zpz_sc01107.1.g00170.1.sm.mkhc Zpz_sc00497.1.g00010.1.am.mk Zpz_sc00557.1.g00110.1.sm.mkhc Zpz_sc01633.1.g00120.1.am.mk
Zpz_sc01103.1.g00060.1.sm.mkhc Zpz_sc00334.1.g00230.1.am.mk Zpz_sc00048.1.g00480.1.sm.mkhc Zpz_sc00553.1.g00280.1.sm.mk Zpz_sc01305.1.g00010.1.sm.mk Zpz_sc00039.1.g00520.1.am.mkhc Zpz_sc00110.1.g00390.1.am.mk Zpz_sc01697.1.g00200.1.am.mk Zpz_sc00483.1.g00360.1.am.mkhc Zpz_sc02676.1.g00030.1.am.mk Zpz_sc00460.1.g00180.1.am.mk Zpz_sc04280.1.g00030.1.am.mkhc Zpz_sc00033.1.g00440.1.am.mk Zpz_sc00091.1.g00700.1.sm.mk Zpz_sc00379.1.g00070.1.sm.mkhc Zpz_sc02166.1.g00090.1.am.mk Zpz_sc02604.1.g00010.1.am.mk Zpz_sc03487.1.g00010.1.sm.mk Zpz_sc00433.1.g00020.1.am.mk Zpz_sc01571.1.g00030.1.sm.mk Zpz_sc00942.1.g00160.1.am.mk Zpz_sc01267.1.g00030.1.am.mk Zpz_sc00151.1.g00140.1.sm.mkhc Zpz_sc01658.1.g00010.1.am.mk Zpz_sc03293.1.g00020.1.sm.mk
Zpz_sc00530.1.g00310.1.sm.mkhc Zpz_sc00145.1.g00020.1.sm.mkhc Zpz_sc01264.1.g00230.1.sm.mkhc Zpz_sc00506.1.g00010.1.sm.mkhc Zpz_sc01318.1.g00040.1.am.mk Zpz_sc04386.1.g00050.1.am.mk Zpz_sc00213.1.g00130.1.am.mk Zpz_sc01269.1.g00170.1.am.mkhc Zpz_sc00213.1.g00310.1.sm.mk Zpz_sc01962.1.g00010.1.am.mk Zpz_sc00363.1.g00430.1.am.mk Zpz_sc00255.1.g00200.1.am.mk Zpz_sc02924.1.g00060.1.sm.mk Zpz_sc01526.1.g00130.1.am.mk Zpz_sc00014.1.g00450.1.am.mk Zpz_sc00133.1.g00020.1.am.mk Zpz_sc00008.1.g00260.1.am.mk Zpz_sc01824.1.g00150.1.am.mk Zpz_sc00695.1.g00290.1.am.mk Zpz_sc00034.1.g00100.1.am.mk Zpz_sc00914.1.g00010.1.am.mk Zpz_sc00097.1.g00060.1.sm.mk Zpz_sc00927.1.g00080.1.am.mk Zpz_sc00200.1.g00420.1.sm.mkhc Zpz_sc00725.1.g00140.1.am.mk
Zpz_sc00509.1.g00110.1.am.mk Zpz_sc00695.1.g00270.1.am.mkhc Zpz_sc02336.1.g00070.1.am.mk Zpz_sc03140.1.g00060.1.sm.mk Zpz_sc00623.1.g00250.1.am.mk Zpz_sc06381.1.g00030.1.sm.mkhc Zpz_sc00477.1.g00060.1.am.mk Zpz_sc00648.1.g00160.1.am.mk Zpz_sc00360.1.g00360.1.sm.mk Zpz_sc04353.1.g00020.1.am.mk Zpz_sc00513.1.g00030.1.sm.mkhc Zpz_sc00362.1.g00280.1.sm.mk Zpz_sc00483.1.g00270.1.am.mkhc Zpz_sc00673.1.g00120.1.am.mk Zpz_sc05086.1.g00010.1.am.mk Zpz_sc00210.1.g00280.1.am.mk Zpz_sc05895.1.g00010.1.am.mk Zpz_sc02741.1.g00030.1.am.mk Zpz_sc00396.1.g00030.1.am.mk Zpz_sc00226.1.g00280.1.am.mk Zpz_sc01633.1.g00160.1.am.mk Zpz_sc00103.1.g00680.1.am.mk Zpz_sc00541.1.g00140.1.am.mk Zpz_sc00418.1.g00340.1.sm.mkhc Zpz_sc00479.1.g00010.1.sm.mk
Zpz_sc03182.1.g00020.1.am.mkhc Zpz_sc00720.1.g00030.1.am.mk Zpz_sc02516.1.g00030.1.sm.mk Zpz_sc00102.1.g00030.1.am.mk Zpz_sc02660.1.g00010.1.am.mk Zpz_sc00043.1.g00350.1.am.mk Zpz_sc00218.1.g00120.1.am.mk Zpz_sc01089.1.g00030.1.am.mk Zpz_sc00109.1.g00420.1.am.mk Zpz_sc01273.1.g00020.1.es.mkhc Zpz_sc01049.1.g00030.1.am.mk Zpz_sc00208.1.g00290.1.sm.mk Zpz_sc05058.1.g00010.1.am.mk Zpz_sc00649.1.g00070.1.sm.mkhc Zpz_sc01079.1.g00060.1.am.mk Zpz_sc00619.1.g00150.1.sm.mkhc Zpz_sc00174.1.g00150.1.am.mk Zpz_sc01365.1.g00060.1.sm.mkhc Zpz_sc03039.1.g00010.1.am.mkhc Zpz_sc00007.1.g00430.1.am.mkhc Zpz_sc09125.1.g00010.1.am.mk Zpz_sc00253.1.g00340.1.sm.mkhc Zpz_sc00060.1.g00480.1.sm.mkhc Zpz_sc00874.1.g00110.1.sm.mk Zpz_sc00632.1.g00050.1.sm.mk
Zpz_sc00046.1.g00630.1.sm.mk Zpz_sc00001.1.g00970.1.sm.mk Zpz_sc02313.1.g00040.1.am.mk Zpz_sc00670.1.g00170.1.am.mk Zpz_sc00695.1.g00280.1.am.mkhc Zpz_sc00529.1.g00040.1.sm.mk Zpz_sc00235.1.g00550.1.sm.mkhc Zpz_sc01198.1.g00240.1.am.mk Zpz_sc00029.1.g00030.1.am.mk Zpz_sc02498.1.g00010.1.am.mk Zpz_sc00412.1.g00320.1.sm.mk Zpz_sc00091.1.g00020.1.am.mk Zpz_sc00522.1.g00010.1.am.mk Zpz_sc00178.1.g00090.1.am.mk Zpz_sc00606.1.g00280.1.sm.mkhc Zpz_sc00022.1.g00320.1.am.mk Zpz_sc00026.1.g00940.1.sm.mk Zpz_sc01712.1.g00100.1.am.mk Zpz_sc04094.1.g00030.1.am.mk Zpz_sc04200.1.g00020.1.am.mk Zpz_sc01103.1.g00180.1.am.mkhc Zpz_sc01707.1.g00200.1.am.mk Zpz_sc04370.1.g00040.1.sm.mkhc Zpz_sc02781.1.g00040.1.sm.mk Zpz_sc02070.1.g00050.1.sm.mkhc
Zpz_sc01084.1.g00100.1.sm.mkhc Zpz_sc00055.1.g00610.1.sm.mkhc Zpz_sc00739.1.g00090.1.sm.mk Zpz_sc00588.1.g00040.1.sm.mkhc Zpz_sc03789.1.g00030.1.sm.mkhc Zpz_sc03412.1.g00070.1.sm.mk Zpz_sc00717.1.g00020.1.sm.mkhc Zpz_sc00668.1.g00090.1.sm.mkhc Zpz_sc00009.1.g00070.1.am.mk Zpz_sc00029.1.g00810.1.sm.mkhc Zpz_sc02747.1.g00030.1.am.mk Zpz_sc00646.1.g00100.1.am.mkhc Zpz_sc02102.1.g00080.1.am.mk Zpz_sc01454.1.g00140.1.sm.mkhc Zpz_sc02033.1.g00100.1.am.mk Zpz_sc00361.1.g00170.1.sm.mkhc Zpz_sc00166.1.g00050.1.sm.mkhc Zpz_sc02456.1.g00090.1.am.mkhc Zpz_sc00654.1.g00220.1.am.mk Zpz_sc02122.1.g00060.1.sm.mkhc Zpz_sc00166.1.g00270.1.am.mk Zpz_sc00081.1.g00120.1.am.mk Zpz_sc03264.1.g00070.1.am.mkhc Zpz_sc02725.1.g00060.1.sm.mk Zpz_sc01837.1.g00080.1.sm.mk
Zpz_sc03421.1.g00020.1.sm.mkhc Zpz_sc01400.1.g00070.1.am.mk Zpz_sc00251.1.g00080.1.am.mk Zpz_sc00878.1.g00090.1.am.mk Zpz_sc01658.1.g00030.1.am.mk Zpz_sc01425.1.g00140.1.sm.mk Zpz_sc05795.1.g00010.1.am.mk Zpz_sc03111.1.g00100.1.sm.mk Zpz_sc00588.1.g00090.1.sm.mk Zpz_sc00628.1.g00200.1.am.mkhc Zpz_sc06167.1.g00010.1.sm.mk Zpz_sc00385.1.g00030.1.sm.mkhc Zpz_sc00230.1.g00190.1.am.mk Zpz_sc03064.1.g00070.1.am.mk Zpz_sc02136.1.g00040.1.am.mk Zpz_sc03065.1.g00010.1.es.mkhc Zpz_sc01327.1.g00160.1.sm.mkhc Zpz_sc01868.1.g00070.1.am.mk Zpz_sc00612.1.g00030.1.am.mk Zpz_sc01089.1.g00100.1.am.mk Zpz_sc00857.1.g00270.1.sm.mkhc Zpz_sc03708.1.g00050.1.sm.mk Zpz_sc00699.1.g00030.1.am.mkhc Zpz_sc00235.1.g00020.1.sm.mk Zpz_sc02075.1.g00110.1.sm.mkhc
Zpz_sc00974.1.g00030.1.am.mk Zpz_sc00022.1.g00290.1.sm.mkhc Zpz_sc04236.1.g00010.1.sm.mk Zpz_sc01026.1.g00040.1.am.mk Zpz_sc00213.1.g00180.1.am.mk Zpz_sc00167.1.g00090.1.am.mk Zpz_sc00070.1.g00130.1.sm.mk Zpz_sc00536.1.g00040.1.sm.mkhc Zpz_sc00857.1.g00250.1.sm.mkhc Zpz_sc00117.1.g00390.1.sm.mkhc Zpz_sc00167.1.g00100.1.am.mk Zpz_sc01486.1.g00040.1.am.mk Zpz_sc04994.1.g00030.1.sm.mkhc Zpz_sc01115.1.g00140.1.sm.mkhc Zpz_sc00511.1.g00120.1.sm.mk Zpz_sc00258.1.g00090.1.sm.mkhc Zpz_sc01508.1.g00070.1.sm.mkhc Zpz_sc01870.1.g00070.1.am.mk Zpz_sc01979.1.g00080.1.am.mk Zpz_sc00387.1.g00130.1.am.mk Zpz_sc00155.1.g00180.1.am.mk Zpz_sc00260.1.g00090.1.am.mk Zpz_sc01927.1.g00050.1.sm.mk Zpz_sc00186.1.g00030.1.am.mk Zpz_sc05950.1.g00010.1.sm.mk
Zpz_sc01043.1.g00080.1.sm.mkhc Zpz_sc04378.1.g00010.1.am.mk Zpz_sc08600.1.g00010.1.am.mk Zpz_sc01015.1.g00090.1.sm.mk Zpz_sc00703.1.g00160.1.am.mkhc Zpz_sc00092.1.g00130.1.sm.mkhc Zpz_sc02344.1.g00030.1.am.mk Zpz_sc00135.1.g00340.1.am.mk Zpz_sc01084.1.g00140.1.am.mk Zpz_sc00223.1.g00570.1.am.mkhc Zpz_sc00803.1.g00100.1.sm.mk Zpz_sc01221.1.g00110.1.sm.mk Zpz_sc00137.1.g00400.1.sm.mkhc Zpz_sc03238.1.g00020.1.sm.mk Zpz_sc02265.1.g00100.1.sm.mkhc Zpz_sc00429.1.g00090.1.am.mk Zpz_sc01072.1.g00160.1.am.mk Zpz_sc00139.1.g00170.1.sm.mk Zpz_sc00268.1.g00120.1.am.mk Zpz_sc01432.1.g00130.1.am.mk Zpz_sc00238.1.g00250.1.am.mk Zpz_sc00517.1.g00240.1.am.mkhc Zpz_sc00108.1.g00670.1.am.mk Zpz_sc03481.1.g00040.1.sm.mk Zpz_sc00244.1.g00360.1.sm.mkhc
Zpz_sc02268.1.g00120.1.am.mk Zpz_sc01065.1.g00110.1.am.mk Zpz_sc03386.1.g00010.1.sm.mkhc Zpz_sc00188.1.g00570.1.am.mk Zpz_sc02277.1.g00040.1.am.mk Zpz_sc01267.1.g00040.1.sm.mk Zpz_sc00533.1.g00330.1.am.mk Zpz_sc00072.1.g00400.1.am.mkhc Zpz_sc01900.1.g00020.1.sm.mk Zpz_sc03025.1.g00060.1.am.mk Zpz_sc01167.1.g00100.1.am.mk Zpz_sc00196.1.g00320.1.am.mk Zpz_sc00114.1.g00100.1.am.mk Zpz_sc00026.1.g00160.1.am.mk Zpz_sc00027.1.g00480.1.am.mk Zpz_sc00962.1.g00080.1.am.mk Zpz_sc01006.1.g00050.1.am.mkhc Zpz_sc01521.1.g00010.1.am.mk Zpz_sc02057.1.g00030.1.am.mk Zpz_sc00304.1.g00250.1.sm.mk Zpz_sc01277.1.g00180.1.sm.mk Zpz_sc06303.1.g00020.1.am.mkhc Zpz_sc01814.1.g00080.1.am.mk Zpz_sc01748.1.g00020.1.sm.mkhc Zpz_sc00517.1.g00340.1.am.mk
Zpz_sc00774.1.g00110.1.am.mk Zpz_sc00341.1.g00160.1.am.mk Zpz_sc00261.1.g00140.1.am.mk Zpz_sc01336.1.g00020.1.am.mk Zpz_sc07413.1.g00020.1.am.mk Zpz_sc01266.1.g00130.1.sm.mkhc Zpz_sc00579.1.g00310.1.am.mkhc Zpz_sc03360.1.g00060.1.am.mk Zpz_sc02275.1.g00090.1.sm.mkhc Zpz_sc00111.1.g00700.1.am.mk Zpz_sc00008.1.g00030.1.sm.mk Zpz_sc00069.1.g00160.1.am.mk Zpz_sc01076.1.g00120.1.am.mk Zpz_sc01115.1.g00160.1.am.mk Zpz_sc01677.1.g00140.1.sm.mk Zpz_sc00031.1.g00810.1.sm.mkhc Zpz_sc00992.1.g00060.1.sm.mkhc Zpz_sc00020.1.g01230.1.am.mk Zpz_sc01185.1.g00190.1.am.mk Zpz_sc00106.1.g00190.1.am.mk Zpz_sc00421.1.g00330.1.am.mk Zpz_sc01776.1.g00130.1.am.mk Zpz_sc00120.1.g00600.1.am.mkhc Zpz_sc02222.1.g00010.1.am.mk Zpz_sc00889.1.g00230.1.sm.mk
Zpz_sc00241.1.g00360.1.am.mk Zpz_sc00747.1.g00030.1.am.mk Zpz_sc00110.1.g00380.1.sm.mk Zpz_sc03608.1.g00080.1.am.mk Zpz_sc01959.1.g00070.1.am.mk Zpz_sc00756.1.g00120.1.am.mk Zpz_sc00154.1.g00240.1.am.mk Zpz_sc03490.1.g00020.1.sm.mk Zpz_sc00127.1.g00350.1.sm.mkhc Zpz_sc03549.1.g00040.1.am.mk Zpz_sc03241.1.g00030.1.sm.mk Zpz_sc00228.1.g00250.1.sm.mk Zpz_sc00434.1.g00380.1.am.mk Zpz_sc02056.1.g00100.1.am.mk Zpz_sc02165.1.g00040.1.am.mk Zpz_sc00760.1.g00190.1.es.mkhc Zpz_sc00550.1.g00350.1.am.mkhc Zpz_sc01261.1.g00040.1.sm.mk Zpz_sc02666.1.g00110.1.sm.mk Zpz_sc05233.1.g00010.1.sm.mkhc Zpz_sc02878.1.g00050.1.sm.mk Zpz_sc02162.1.g00090.1.sm.mk Zpz_sc01933.1.g00030.1.sm.mk Zpz_sc00218.1.g00130.1.am.mk Zpz_sc00614.1.g00030.1.sm.mk
Zpz_sc03064.1.g00060.1.am.mk Zpz_sc00307.1.g00250.1.sm.mkhc Zpz_sc00620.1.g00260.1.am.mk Zpz_sc02950.1.g00030.1.am.mk Zpz_sc00443.1.g00340.1.sm.mk Zpz_sc00137.1.g00040.1.sm.mkhc Zpz_sc06108.1.g00010.1.am.mk Zpz_sc00021.1.g00380.1.am.mk Zpz_sc00626.1.g00090.1.sm.mkhc Zpz_sc00295.1.g00240.1.am.mk Zpz_sc04320.1.g00020.1.sm.mk Zpz_sc00587.1.g00020.1.am.mk Zpz_sc02556.1.g00080.1.am.mk Zpz_sc02759.1.g00020.1.sm.mk Zpz_sc00533.1.g00040.1.am.mk Zpz_sc00844.1.g00150.1.sm.mkhc Zpz_sc00155.1.g00140.1.sm.mk Zpz_sc01888.1.g00080.1.am.mk Zpz_sc01798.1.g00020.1.sm.mk Zpz_sc00622.1.g00150.1.sm.mkhc Zpz_sc02115.1.g00060.1.sm.mk Zpz_sc03231.1.g00040.1.sm.mkhc Zpz_sc00217.1.g00080.1.sm.mk Zpz_sc01387.1.g00090.1.sm.mkhc Zpz_sc01516.1.g00070.1.sm.mkhc
Zpz_sc01420.1.g00080.1.am.mk Zpz_sc00450.1.g00150.1.am.mk Zpz_sc00911.1.g00080.1.am.mkhc Zpz_sc01733.1.g00130.1.es.mkhc Zpz_sc06280.1.g00010.1.am.mk Zpz_sc01753.1.g00070.1.sm.mk Zpz_sc00259.1.g00320.1.sm.mkhc Zpz_sc02948.1.g00010.1.am.mk Zpz_sc02563.1.g00140.1.sm.mkhc Zpz_sc00001.1.g00230.1.sm.mk Zpz_sc02550.1.g00030.1.am.mk Zpz_sc02003.1.g00130.1.am.mk Zpz_sc00251.1.g00280.1.sm.mk Zpz_sc00752.1.g00070.1.es.mkhc Zpz_sc02174.1.g00020.1.sm.mk Zpz_sc02752.1.g00080.1.sm.mkhc Zpz_sc01825.1.g00060.1.sm.mk Zpz_sc00334.1.g00370.1.sm.mkhc Zpz_sc02206.1.g00110.1.am.mk Zpz_sc00890.1.g00140.1.sm.mkhc Zpz_sc00395.1.g00050.1.am.mk Zpz_sc00894.1.g00060.1.am.mkhc Zpz_sc00391.1.g00360.1.sm.mkhc Zpz_sc00478.1.g00130.1.am.mk Zpz_sc00887.1.g00090.1.am.mk
Zpz_sc00668.1.g00120.1.sm.mkhc Zpz_sc01938.1.g00150.1.am.mk Zpz_sc02651.1.g00040.1.sm.mkhc Zpz_sc03246.1.g00020.1.sm.mk Zpz_sc00014.1.g00120.1.am.mk Zpz_sc01579.1.g00140.1.am.mkhc Zpz_sc00856.1.g00160.1.sm.mk Zpz_sc02932.1.g00020.1.sm.mk Zpz_sc04456.1.g00010.1.am.mk Zpz_sc04200.1.g00030.1.sm.mkhc Zpz_sc00119.1.g00580.1.am.mk Zpz_sc00023.1.g00200.1.am.mk Zpz_sc01074.1.g00180.1.am.mk Zpz_sc00271.1.g00170.1.sm.mkhc Zpz_sc02448.1.g00060.1.am.mk Zpz_sc05115.1.g00030.1.sm.mk Zpz_sc00109.1.g00410.1.am.mk Zpz_sc05097.1.g00020.1.sm.mkhc Zpz_sc00863.1.g00100.1.sm.mkhc Zpz_sc05769.1.g00020.1.am.mk Zpz_sc01012.1.g00020.1.am.mk Zpz_sc04687.1.g00020.1.am.mk Zpz_sc03697.1.g00010.1.am.mk Zpz_sc07317.1.g00010.1.am.mk Zpz_sc00100.1.g00100.1.sm.mk
Zpz_sc00275.1.g00280.1.sm.mk Zpz_sc04422.1.g00020.1.am.mk Zpz_sc00253.1.g00140.1.am.mk Zpz_sc02681.1.g00020.1.sm.mk Zpz_sc00732.1.g00170.1.am.mk Zpz_sc00592.1.g00210.1.am.mkhc Zpz_sc01355.1.g00060.1.am.mk Zpz_sc01524.1.g00110.1.sm.mk Zpz_sc00037.1.g00170.1.am.mk Zpz_sc00439.1.g00010.1.am.mkhc Zpz_sc00361.1.g00080.1.sm.mkhc Zpz_sc00585.1.g00030.1.sm.mkhc Zpz_sc00145.1.g00030.1.am.mk Zpz_sc00455.1.g00060.1.am.mk Zpz_sc01508.1.g00040.1.am.mk Zpz_sc00815.1.g00020.1.sm.mkhc Zpz_sc00177.1.g00130.1.am.mk Zpz_sc04540.1.g00040.1.am.mk Zpz_sc01667.1.g00020.1.sm.mk Zpz_sc00159.1.g00170.1.sm.mk Zpz_sc00107.1.g00380.1.sm.mk Zpz_sc00001.1.g01880.1.am.mk Zpz_sc00665.1.g00050.1.sm.mk Zpz_sc00224.1.g00210.1.sm.mk Zpz_sc00547.1.g00150.1.am.mkhc
Zpz_sc01360.1.g00200.1.am.mk Zpz_sc01030.1.g00080.1.sm.mk Zpz_sc00670.1.g00220.1.am.mk Zpz_sc00122.1.g00220.1.sm.mkhc Zpz_sc01146.1.g00210.1.am.mk Zpz_sc00233.1.g00220.1.am.mkhc Zpz_sc00308.1.g00170.1.am.mk Zpz_sc03264.1.g00060.1.sm.mkhc Zpz_sc00362.1.g00210.1.sm.mkhc Zpz_sc00003.1.g00750.1.sm.mkhc Zpz_sc02275.1.g00030.1.am.mk Zpz_sc03040.1.g00060.1.es.mkhc Zpz_sc02195.1.g00060.1.am.mk Zpz_sc04339.1.g00020.1.sm.mk Zpz_sc02984.1.g00040.1.sm.mkhc Zpz_sc05097.1.g00030.1.am.mk Zpz_sc02876.1.g00020.1.am.mk Zpz_sc00190.1.g00220.1.am.mk Zpz_sc04195.1.g00010.1.am.mk Zpz_sc00651.1.g00100.1.am.mk Zpz_sc06031.1.g00030.1.sm.mk Zpz_sc00129.1.g00070.1.am.mk Zpz_sc00344.1.g00020.1.am.mk Zpz_sc04066.1.g00030.1.am.mk Zpz_sc00258.1.g00240.1.sm.mkhc
Zpz_sc03021.1.g00030.1.am.mkhc Zpz_sc03066.1.g00090.1.am.mk Zpz_sc00114.1.g00140.1.am.mk Zpz_sc00767.1.g00090.1.am.mk Zpz_sc05454.1.g00010.1.am.mk Zpz_sc00600.1.g00060.1.am.mk Zpz_sc01700.1.g00010.1.am.mk Zpz_sc00048.1.g00600.1.sm.mk Zpz_sc01537.1.g00020.1.sm.mk Zpz_sc04108.1.g00030.1.sm.mkhc Zpz_sc01026.1.g00180.1.am.mk Zpz_sc00469.1.g00110.1.am.mk Zpz_sc02171.1.g00070.1.sm.mk Zpz_sc00040.1.g00550.1.am.mk Zpz_sc01803.1.g00110.1.sm.mkhc Zpz_sc00017.1.g00300.1.sm.mkhc Zpz_sc00121.1.g00010.1.am.mk Zpz_sc02864.1.g00070.1.sm.mkhc Zpz_sc00043.1.g00560.1.am.mk Zpz_sc00318.1.g00070.1.sm.mkhc Zpz_sc00310.1.g00010.1.am.mk Zpz_sc00659.1.g00180.1.am.mk Zpz_sc00363.1.g00310.1.am.mk Zpz_sc04981.1.g00010.1.am.mk Zpz_sc02227.1.g00090.1.sm.mk
Zpz_sc02843.1.g00030.1.sm.mkhc Zpz_sc05127.1.g00020.1.am.mk Zpz_sc00149.1.g00130.1.am.mk Zpz_sc03241.1.g00020.1.sm.mkhc Zpz_sc00522.1.g00020.1.sm.mk Zpz_sc02644.1.g00060.1.am.mk Zpz_sc00002.1.g00980.1.sm.mk Zpz_sc00552.1.g00090.1.am.mk Zpz_sc00300.1.g00190.1.am.mk Zpz_sc00192.1.g00160.1.am.mk Zpz_sc02928.1.g00040.1.am.mk Zpz_sc01683.1.g00160.1.am.mk Zpz_sc00532.1.g00110.1.am.mk Zpz_sc00385.1.g00530.1.sm.mk Zpz_sc00036.1.g01150.1.am.mkhc Zpz_sc01089.1.g00110.1.sm.mkhc Zpz_sc00880.1.g00170.1.am.mk Zpz_sc00117.1.g00400.1.sm.mk Zpz_sc00134.1.g00280.1.sm.mkhc Zpz_sc01610.1.g00070.1.sm.mkhc Zpz_sc01925.1.g00010.1.am.mk Zpz_sc04077.1.g00030.1.am.mk Zpz_sc03231.1.g00030.1.sm.mk Zpz_sc00319.1.g00070.1.am.mk Zpz_sc00985.1.g00150.1.am.mk
Zpz_sc02358.1.g00020.1.am.mk Zpz_sc00212.1.g00040.1.am.mk Zpz_sc00411.1.g00070.1.am.mkhc Zpz_sc00031.1.g00550.1.am.mk Zpz_sc00012.1.g00290.1.am.mk Zpz_sc01394.1.g00210.1.sm.mk Zpz_sc02453.1.g00010.1.am.mk Zpz_sc00498.1.g00080.1.am.mkhc Zpz_sc04547.1.g00010.1.am.mk Zpz_sc00330.1.g00170.1.es.mkhc Zpz_sc01927.1.g00090.1.am.mk Zpz_sc01449.1.g00040.1.am.mkhc Zpz_sc00847.1.g00170.1.sm.mk Zpz_sc00275.1.g00420.1.sm.mk Zpz_sc01471.1.g00020.1.am.mk Zpz_sc00443.1.g00080.1.sm.mkhc Zpz_sc04385.1.g00020.1.am.mk Zpz_sc01902.1.g00100.1.am.mk Zpz_sc04195.1.g00030.1.am.mkhc Zpz_sc02551.1.g00020.1.am.mk Zpz_sc04158.1.g00010.1.am.mkhc Zpz_sc00074.1.g00620.1.am.mk Zpz_sc02416.1.g00070.1.am.mkhc Zpz_sc00155.1.g00560.1.sm.mk Zpz_sc00857.1.g00280.1.sm.mkhc
Zpz_sc01096.1.g00050.1.sm.mkhc Zpz_sc01188.1.g00020.1.sm.mk Zpz_sc00050.1.g00690.1.sm.mk Zpz_sc03014.1.g00060.1.am.mk Zpz_sc00016.1.g01460.1.am.mk Zpz_sc00007.1.g00040.1.am.mkhc Zpz_sc00799.1.g00040.1.sm.mk Zpz_sc03278.1.g00070.1.sm.mkhc Zpz_sc00815.1.g00060.1.am.mk Zpz_sc03175.1.g00040.1.am.mk Zpz_sc00514.1.g00220.1.sm.mkhc Zpz_sc02748.1.g00020.1.sm.mkhc Zpz_sc04483.1.g00010.1.sm.mk Zpz_sc03942.1.g00010.1.am.mk Zpz_sc03030.1.g00040.1.am.mk Zpz_sc00369.1.g00070.1.am.mk Zpz_sc00455.1.g00040.1.sm.mk Zpz_sc00269.1.g00090.1.am.mk Zpz_sc01998.1.g00010.1.am.mk Zpz_sc00780.1.g00170.1.sm.mk Zpz_sc00231.1.g00150.1.am.mk Zpz_sc00714.1.g00270.1.sm.mk Zpz_sc02059.1.g00030.1.am.mk Zpz_sc04095.1.g00020.1.am.mk Zpz_sc03637.1.g00020.1.sm.mk
Zpz_sc00257.1.g00050.1.sm.mk Zpz_sc00606.1.g00120.1.am.mk Zpz_sc00447.1.g00140.1.sm.mk Zpz_sc02296.1.g00100.1.am.mk Zpz_sc01020.1.g00060.1.sm.mkhc Zpz_sc01213.1.g00150.1.am.mk Zpz_sc04363.1.g00040.1.am.mk Zpz_sc00095.1.g00400.1.am.mk Zpz_sc00524.1.g00010.1.am.mk Zpz_sc00002.1.g00610.1.am.mk Zpz_sc00012.1.g00630.1.am.mk Zpz_sc00013.1.g01160.1.sm.mkhc Zpz_sc00249.1.g00060.1.am.mk Zpz_sc00676.1.g00180.1.am.mk Zpz_sc00134.1.g00200.1.sm.mk Zpz_sc01110.1.g00060.1.am.mk Zpz_sc01211.1.g00240.1.sm.mk Zpz_sc00350.1.g00090.1.sm.mkhc Zpz_sc00440.1.g00060.1.am.mk Zpz_sc00187.1.g00560.1.sm.mk Zpz_sc01282.1.g00210.1.sm.mk Zpz_sc00642.1.g00050.1.sm.mk Zpz_sc00064.1.g00460.1.am.mk Zpz_sc02315.1.g00020.1.am.mk Zpz_sc00292.1.g00310.1.sm.mkhc
Zpz_sc00553.1.g00270.1.am.mk Zpz_sc01988.1.g00110.1.am.mk Zpz_sc01824.1.g00100.1.sm.mkhc Zpz_sc00275.1.g00030.1.am.mk Zpz_sc03867.1.g00040.1.sm.mkhc Zpz_sc00947.1.g00060.1.sm.mkhc Zpz_sc00088.1.g00470.1.sm.mk Zpz_sc00053.1.g00080.1.sm.mkhc Zpz_sc00070.1.g00080.1.sm.mk Zpz_sc04671.1.g00040.1.sm.mkhc Zpz_sc00019.1.g00300.1.sm.mkhc Zpz_sc00088.1.g00490.1.sm.mkhc Zpz_sc00001.1.g00620.1.sm.mk Zpz_sc00074.1.g00140.1.sm.mkhc Zpz_sc01659.1.g00040.1.am.mk Zpz_sc00425.1.g00300.1.sm.mk Zpz_sc00738.1.g00180.1.am.mk Zpz_sc01562.1.g00090.1.am.mk Zpz_sc01683.1.g00150.1.am.mk Zpz_sc01057.1.g00160.1.sm.mk Zpz_sc00984.1.g00160.1.am.mk Zpz_sc01304.1.g00120.1.sm.mk Zpz_sc00680.1.g00100.1.am.mk Zpz_sc04281.1.g00020.1.sm.mk Zpz_sc01079.1.g00040.1.am.mk
Zpz_sc00036.1.g00300.1.am.mk Zpz_sc01164.1.g00210.1.am.mk Zpz_sc02330.1.g00090.1.am.mk Zpz_sc03996.1.g00030.1.am.mkhc Zpz_sc00740.1.g00350.1.am.mk Zpz_sc01837.1.g00060.1.sm.mk Zpz_sc00947.1.g00110.1.am.mk Zpz_sc00334.1.g00330.1.am.mk Zpz_sc01446.1.g00100.1.sm.mkhc Zpz_sc00167.1.g00140.1.sm.mkhc Zpz_sc03643.1.g00030.1.sm.mkhc Zpz_sc00915.1.g00120.1.sm.mkhc Zpz_sc02717.1.g00030.1.sm.mkhc Zpz_sc01145.1.g00180.1.sm.mk Zpz_sc03897.1.g00080.1.sm.mk Zpz_sc06231.1.g00020.1.am.mk Zpz_sc01245.1.g00200.1.sm.mk Zpz_sc06488.1.g00010.1.am.mk Zpz_sc00363.1.g00070.1.es.mkhc Zpz_sc02328.1.g00040.1.am.mk Zpz_sc04954.1.g00020.1.am.mk Zpz_sc00929.1.g00040.1.sm.mk Zpz_sc00275.1.g00240.1.am.mk Zpz_sc00382.1.g00220.1.es.mkhc Zpz_sc02754.1.g00050.1.am.mk
Zpz_sc01491.1.g00090.1.am.mkhc Zpz_sc00343.1.g00140.1.sm.mk Zpz_sc01989.1.g00080.1.am.mk Zpz_sc06388.1.g00020.1.sm.mk Zpz_sc00077.1.g00340.1.sm.mkhc Zpz_sc00312.1.g00190.1.am.mk Zpz_sc03892.1.g00020.1.sm.mkhc Zpz_sc02049.1.g00010.1.sm.mk Zpz_sc01235.1.g00190.1.am.mk Zpz_sc03139.1.g00020.1.am.mk Zpz_sc00764.1.g00190.1.am.mk Zpz_sc00356.1.g00200.1.am.mk Zpz_sc01072.1.g00020.1.am.mk Zpz_sc03074.1.g00100.1.sm.mk Zpz_sc00517.1.g00380.1.sm.mk Zpz_sc00255.1.g00030.1.sm.mkhc Zpz_sc00554.1.g00290.1.sm.mkhc Zpz_sc00115.1.g00560.1.sm.mk Zpz_sc00577.1.g00070.1.am.mkhc Zpz_sc00984.1.g00110.1.am.mk Zpz_sc00006.1.g00220.1.am.mk Zpz_sc02498.1.g00120.1.am.mk Zpz_sc00892.1.g00090.1.sm.mkhc Zpz_sc06119.1.g00010.1.am.mk Zpz_sc03239.1.g00070.1.sm.mkhc
Zpz_sc05619.1.g00010.1.am.mk Zpz_sc00043.1.g00490.1.am.mk Zpz_sc00528.1.g00020.1.am.mk Zpz_sc00837.1.g00080.1.sm.mkhc Zpz_sc01159.1.g00150.1.am.mk Zpz_sc00321.1.g00070.1.sm.mk Zpz_sc00029.1.g01010.1.sm.mk Zpz_sc00351.1.g00060.1.am.mk Zpz_sc01029.1.g00090.1.am.mk Zpz_sc00472.1.g00330.1.am.mk Zpz_sc08293.1.g00010.1.am.mk Zpz_sc01279.1.g00030.1.sm.mk Zpz_sc02329.1.g00040.1.sm.mkhc Zpz_sc01593.1.g00020.1.am.mk Zpz_sc00586.1.g00240.1.am.mkhc Zpz_sc00174.1.g00360.1.sm.mkhc Zpz_sc00026.1.g00430.1.am.mk Zpz_sc00026.1.g00450.1.am.mk Zpz_sc01232.1.g00130.1.am.mk Zpz_sc02769.1.g00080.1.sm.mk Zpz_sc02260.1.g00010.1.sm.mkhc Zpz_sc00003.1.g01270.1.sm.mkhc Zpz_sc00621.1.g00180.1.sm.mkhc Zpz_sc01606.1.g00020.1.sm.mk Zpz_sc04225.1.g00020.1.am.mk
Zpz_sc00115.1.g00540.1.am.mkhc Zpz_sc00098.1.g00050.1.sm.mkhc Zpz_sc00047.1.g00200.1.am.mk Zpz_sc01343.1.g00050.1.am.mk Zpz_sc02796.1.g00140.1.sm.mk Zpz_sc01121.1.g00040.1.am.mk Zpz_sc01084.1.g00030.1.sm.mk Zpz_sc00786.1.g00090.1.am.mk Zpz_sc00576.1.g00260.1.am.mk Zpz_sc02222.1.g00090.1.sm.mkhc Zpz_sc00478.1.g00040.1.sm.mkhc Zpz_sc02479.1.g00050.1.am.mkhc Zpz_sc00068.1.g00070.1.sm.mkhc Zpz_sc03085.1.g00080.1.am.mkhc Zpz_sc01256.1.g00010.1.am.mk Zpz_sc03380.1.g00050.1.am.mk Zpz_sc01482.1.g00250.1.am.mkhc Zpz_sc00416.1.g00140.1.am.mk Zpz_sc01407.1.g00020.1.am.mk Zpz_sc00061.1.g00100.1.am.mk Zpz_sc00582.1.g00090.1.am.mk Zpz_sc00979.1.g00140.1.am.mk Zpz_sc01002.1.g00090.1.sm.mkhc Zpz_sc01023.1.g00040.1.am.mk Zpz_sc01706.1.g00040.1.am.mk
Zpz_sc00130.1.g00150.1.am.mk Zpz_sc00987.1.g00020.1.sm.mkhc Zpz_sc00644.1.g00300.1.sm.mkhc Zpz_sc01795.1.g00110.1.am.mk Zpz_sc00075.1.g00210.1.am.mk Zpz_sc01055.1.g00040.1.am.mk Zpz_sc00740.1.g00270.1.am.mk Zpz_sc00823.1.g00060.1.am.mk Zpz_sc01047.1.g00170.1.am.mk Zpz_sc01662.1.g00040.1.am.mk Zpz_sc00005.1.g00080.1.sm.mk Zpz_sc01432.1.g00120.1.am.mk Zpz_sc00908.1.g00190.1.sm.mkhc Zpz_sc05592.1.g00010.1.am.mk Zpz_sc00733.1.g00110.1.sm.mkhc Zpz_sc00036.1.g00290.1.sm.mkhc Zpz_sc00037.1.g00150.1.sm.mk Zpz_sc01154.1.g00080.1.am.mk Zpz_sc01837.1.g00090.1.sm.mk Zpz_sc01323.1.g00150.1.am.mk Zpz_sc00069.1.g00670.1.am.mkhc Zpz_sc00749.1.g00010.1.sm.mkhc Zpz_sc01032.1.g00230.1.am.mk Zpz_sc00603.1.g00010.1.am.mk Zpz_sc01397.1.g00050.1.am.mk
Zpz_sc00851.1.g00300.1.sm.mkhc Zpz_sc00554.1.g00300.1.am.mk Zpz_sc00115.1.g00210.1.am.mk Zpz_sc00013.1.g01230.1.sm.mk Zpz_sc00134.1.g00620.1.am.mk Zpz_sc02414.1.g00060.1.es.mkhc Zpz_sc00014.1.g00510.1.sm.mk Zpz_sc01185.1.g00010.1.sm.mk Zpz_sc02307.1.g00150.1.sm.mk Zpz_sc01577.1.g00120.1.am.mk Zpz_sc01087.1.g00100.1.am.mk Zpz_sc01972.1.g00090.1.am.mk Zpz_sc03116.1.g00020.1.sm.mk Zpz_sc00177.1.g00010.1.am.mk Zpz_sc00008.1.g01070.1.am.mk Zpz_sc04195.1.g00020.1.am.mk Zpz_sc00554.1.g00310.1.sm.mkhc Zpz_sc01471.1.g00030.1.sm.mkhc Zpz_sc00041.1.g00080.1.am.mk Zpz_sc00536.1.g00120.1.sm.mkhc Zpz_sc00528.1.g00110.1.sm.mkhc Zpz_sc00097.1.g00220.1.am.mk Zpz_sc00560.1.g00260.1.sm.mk Zpz_sc00150.1.g00440.1.sm.mk Zpz_sc00364.1.g00090.1.am.mk
Zpz_sc01154.1.g00070.1.am.mk Zpz_sc03086.1.g00050.1.am.mk Zpz_sc03271.1.g00060.1.sm.mk Zpz_sc02466.1.g00020.1.sm.mk Zpz_sc00764.1.g00280.1.am.mk Zpz_sc01543.1.g00030.1.sm.mk Zpz_sc02475.1.g00080.1.am.mk Zpz_sc00234.1.g00540.1.sm.mkhc Zpz_sc01795.1.g00140.1.am.mk Zpz_sc01557.1.g00030.1.sm.mk Zpz_sc00834.1.g00080.1.sm.mk Zpz_sc01793.1.g00120.1.am.mk Zpz_sc01190.1.g00280.1.sm.mkhc Zpz_sc01072.1.g00030.1.sm.mk Zpz_sc00050.1.g00560.1.am.mk Zpz_sc00013.1.g01300.1.sm.mk Zpz_sc01087.1.g00240.1.sm.mkhc Zpz_sc00088.1.g00460.1.am.mkhc Zpz_sc00670.1.g00040.1.am.mk Zpz_sc01827.1.g00080.1.am.mkhc Zpz_sc05145.1.g00010.1.sm.mkhc Zpz_sc00631.1.g00110.1.am.mkhc Zpz_sc02118.1.g00060.1.sm.mkhc Zpz_sc00894.1.g00190.1.sm.mk Zpz_sc01685.1.g00030.1.sm.mk
Zpz_sc01416.1.g00100.1.am.mk Zpz_sc00511.1.g00190.1.am.mk

Regulon: Zpz_sc04854.1.g00020.1.sm.mkhc targets
